Phospholipid metabolism in Pelecanus crispus

Class: Lipid metabolism. Proteins placed by automatic annotation (unreviewed entries).

Member: phosphatidate phosphatase (EC 3.1.3.4); diacylglycerol diphosphate phosphatase (EC 3.6.1.75). Genes: N334_03304 (A0A091TGT4)
  a 1,2-diacyl-sn-glycero-3-phosphate + H2O = a 1,2-diacyl-sn-glycerol + phosphate [RHEA:27429]
  1-(9Z-octadecenoyl)-sn-glycero-3-phosphate + H2O = 1-(9Z-octadecenoyl)-sn-glycerol + phosphate [RHEA:39835]
  a 1,2-diacyl-sn-glycerol 3-diphosphate + H2O = a 1,2-diacyl-sn-glycero-3-phosphate + phosphate + H(+) [RHEA:27449]
  1,2-dioctanoyl-sn-glycero-3-diphosphate + H2O = 1,2-dioctanoyl-sn-glycero-3-phosphate + phosphate + H(+) [RHEA:42856]
  1,2-dioctanoyl-sn-glycero-3-phosphate + H2O = 1,2-dioctanoyl-sn-glycerol + phosphate [RHEA:42860]
Member: phosphatidate phosphatase (EC 3.1.3.4); diacylglycerol diphosphate phosphatase (EC 3.6.1.75); 2-lysophosphatidate phosphatase (EC 3.1.3.106). Genes: N334_02506 (A0A091U139)
  a 1,2-diacyl-sn-glycero-3-phosphate + H2O = a 1,2-diacyl-sn-glycerol + phosphate [RHEA:27429]
  (9Z)-octadecenoyl-sn-glycero-3-phosphate + H2O = (9Z-octadecenoyl)-glycerol + phosphate [RHEA:50884]
  an N-acylsphing-4-enine 1-phosphate + H2O = an N-acylsphing-4-enine + phosphate [RHEA:33743]
  1,2-dihexadecanoyl-sn-glycero-3-phosphate + H2O = 1,2-dihexadecanoyl-sn-glycerol + phosphate [RHEA:43236]
  sphing-4-enine 1-phosphate + H2O = sphing-4-enine + phosphate [RHEA:27518]
  a monoacyl-sn-glycero-3-phosphate + H2O = a monoacylglycerol + phosphate [RHEA:46736]
  1,2-di-(9Z-octadecenoyl)-sn-glycero-3-phosphate + H2O = 1,2-di-(9Z-octadecenoyl)-sn-glycerol + phosphate [RHEA:43244]
  N-(9Z-octadecenoyl)-ethanolamine phosphate + H2O = N-(9Z-octadecenoyl) ethanolamine + phosphate [RHEA:62160]
  N-(octanoyl)-sphing-4-enine-1-phosphate + H2O = N-octanoylsphing-4-enine + phosphate [RHEA:62040]
  a 1,2-diacyl-sn-glycerol 3-diphosphate + H2O = a 1,2-diacyl-sn-glycero-3-phosphate + phosphate + H(+) [RHEA:27449]
  1-(9Z-octadecenoyl)-sn-glycero-3-phosphate + H2O = 1-(9Z-octadecenoyl)-sn-glycerol + phosphate [RHEA:39835]
  1-hexadecanoyl-2-(9Z-octadecenoyl)-sn-glycero-3-phosphate + H2O = 1-hexadecanoyl-2-(9Z-octadecenoyl)-sn-glycerol + phosphate [RHEA:41255]
  a 1-acyl-sn-glycero-3-phosphate + H2O = a 1-acyl-sn-glycerol + phosphate [RHEA:33155]
Other members. Genes: N334_01571 (A0A091SKL8)
